# Histidine metabolism - Streptococcus sobrinus
KEGG pathway ssob00340
Organism: Streptococcus sobrinus (Prokaryotes > Bacteria > Bacilli > Streptococcus)
Genes are placed on KEGG's reference pathway by orthology. The organism may not use every step.
Class: Metabolism > Amino acid metabolism

## Histidine biosynthesis, PRPP => histidine (module M00026, complete in this genome)
Step 1: 5-Phospho-alpha-D-ribose 1-diphosphate <=> 1-(5-Phospho-D-ribosyl)-ATP. 1-(5-Phospho-D-ribosyl)-ATP + Diphosphate <=> ATP + 5-Phospho-alpha-D-ribose 1-diphosphate (R01071, EC 2.4.2.17). Catalysed by ATP phosphoribosyltransferase: DK181_04435; ATP phosphoribosyltransferase regulatory subunit: DK181_04430.
Step 2: 1-(5-Phospho-D-ribosyl)-ATP => Phosphoribosyl-AMP. 1-(5-Phospho-D-ribosyl)-ATP + H2O <=> Phosphoribosyl-AMP + Diphosphate (R04035, EC 3.6.1.31). Catalysed by phosphoribosyl-ATP pyrophosphohydrolase: hisE (DK181_04480).
Step 3: Phosphoribosyl-AMP => 5-(5-Phospho-D-ribosylaminoformimino)-1-(5-phosphoribosyl)-imidazole-4-carboxamide. Phosphoribosyl-AMP + H2O <=> 5-(5-Phospho-D-ribosylaminoformimino)-1-(5-phosphoribosyl)-imidazole-4-carboxamide (R04037, EC 3.5.4.19). Catalysed by phosphoribosyl-AMP cyclohydrolase: DK181_04475.
Step 4: 5-(5-Phospho-D-ribosylaminoformimino)-1-(5-phosphoribosyl)-imidazole-4-carboxamide <=> N-(5'-Phospho-D-1'-ribulosylformimino)-5-amino-1-(5''-phospho-D-ribosyl)-4-imidazolecarboxamide (R04640, EC 5.3.1.16). Catalysed by phosphoribosylformimino-5-aminoimidazole carboxamide ribotide isomerase: hisA (DK181_04465).
Step 5: N-(5'-Phospho-D-1'-ribulosylformimino)-5-amino-1-(5''-phospho-D-ribosyl)-4-imidazolecarboxamide => D-erythro-1-(Imidazol-4-yl)glycerol 3-phosphate. N-(5'-Phospho-D-1'-ribulosylformimino)-5-amino-1-(5''-phospho-D-ribosyl)-4-imidazolecarboxamide + L-Glutamine <=> D-erythro-1-(Imidazol-4-yl)glycerol 3-phosphate + 1-(5'-Phosphoribosyl)-5-amino-4-imidazolecarboxamide + L-Glutamate (R04558, EC 4.3.2.10). Catalysed by imidazole glycerol-phosphate synthase subunit HisF: DK181_04470; imidazole glycerol-phosphate synthase subunit HisH: hisH (DK181_04460).
Step 6: D-erythro-1-(Imidazol-4-yl)glycerol 3-phosphate => 3-(Imidazol-4-yl)-2-oxopropyl phosphate. D-erythro-1-(Imidazol-4-yl)glycerol 3-phosphate <=> 3-(Imidazol-4-yl)-2-oxopropyl phosphate + H2O (R03457, EC 4.2.1.19). Catalysed by imidazoleglycerol-phosphate dehydratase: DK181_04455.
Step 7: 3-(Imidazol-4-yl)-2-oxopropyl phosphate <=> L-Histidinol phosphate. L-Histidinol phosphate + 2-Oxoglutarate <=> 3-(Imidazol-4-yl)-2-oxopropyl phosphate + L-Glutamate (R03243, EC 2.6.1.9). Catalysed by histidinol-phosphate aminotransferase: DK181_04425.
Step 8: L-Histidinol phosphate => L-Histidinol. L-Histidinol phosphate + H2O <=> L-Histidinol + Orthophosphate (R03013, EC 3.1.3.15). Catalysed by histidinol-phosphatase (PHP family): DK181_03405.
Step 9: L-Histidinol => L-Histidinal. L-Histidinol + NAD+ <=> L-Histidinal + NADH + H+ (R03012, EC 1.1.1.23). Catalysed by histidinol dehydrogenase: hisD (DK181_04440).
Step 10: L-Histidinal => L-Histidine. L-Histidinal + H2O + NAD+ <=> L-Histidine + NADH + H+ (R01163, EC 1.1.1.23). Catalysed by histidinol dehydrogenase: hisD.

## Further reactions
  Urocanate => Dihydrourocanate. Dihydrourocanate + Acceptor <=> Urocanate + Reduced acceptor (R10330, EC 1.3.99.33). Catalysed by urocanate reductase: DK181_06480.

## Modules complete in this genome
  Histidine biosynthesis, PRPP => histidine (M00026)
